Organism: Solanum tuberosum
Source: MapMan bin assignment (PLAZA 5.0)

Genes assigned to this bin (2):
- LOC102605551 (transcription initiation factor TFIID subunit 14b-like)
- PGSC0003DMG400003635

MapMan bin: RNA biosynthesis > RNA polymerase II-dependent transcription > transcription co-activation > TFIId complex > component TAF14
Identifier: 15.3.4.2.9
Parent bin: RNA biosynthesis > RNA polymerase II-dependent transcription > transcription co-activation > TFIId complex
